Glycerol degradation via glycerol kinase pathway in Afipia clevelandensis ATCC 49720

Class: Polyol metabolism. Proteins placed by automatic annotation (unreviewed entries).

Sub-pathway: sn-glycerol 3-phosphate from glycerol
Step 1 of 1: glycerol kinase (EC 2.7.1.30). Genes: glpK (HMPREF9696_03530, K8P289)
  glycerol + ATP = sn-glycerol 3-phosphate + ADP + H(+) [RHEA:21644]
